Sec pathway in Hujiaoplasma nucleasis zrk29

Genome GCF_013745115.1 (Mycoplasmota); 7 of 9 orthologous groups present.

- SecA, Preprotein translocase subunit SecA (COG0653): HF295_RS03800 (WP_312032528.1, 825 aa)
- SecB, Preprotein translocase subunit SecB (COG1952): HF295_RS03000 (WP_312032373.1, 136 aa)
- SecE, Preprotein translocase subunit SecE (COG0690): HF295_RS05325 (WP_312031141.1, 155 aa)
- SecY, Preprotein translocase subunit SecY (COG0201): HF295_RS05495 (WP_312031178.1, 455 aa)
- Srp, Signal recognition particle GTPase Srp/Ffh (COG0541): HF295_RS05095 (WP_312031099.1, 466 aa)
- FtsY, Signal recognition particle GTPase FtsY (COG0552): HF295_RS05105 (WP_312031101.1, 323 aa)
- YidC, Membrane protein insertase Oxa1/YidC/SpoIIIJ (COG0706): HF295_RS06190 (WP_312031303.1, 288 aa)
Not found in this genome: SecG (COG1314), Oxa1 (COG1422)
